UDP-alpha-D-xylose biosynthesis in Branchiostoma belcheri

Class: Nucleotide-sugar biosynthesis. Proteins placed by automatic annotation (unreviewed entries).

Sub-pathway: UDP-alpha-D-xylose from UDP-alpha-D-glucuronate
Step 1 of 1: UDP-glucuronate decarboxylase (EC 4.1.1.35). Genes: LOC109477775 (A0A6P4ZUV5)
  UDP-alpha-D-glucuronate + H(+) = UDP-alpha-D-xylose + CO2 [RHEA:23916]
